Regulon: LOC106336717 targets
Species: Brassica oleracea
Database: PlantRegMap
Product: transcription factor VOZ2
Method: promoter motif matches that lie in conserved elements or pass the FunTFBS conservation filter

Targets with a functional binding site (FunTFBS) (7):
LOC106305786, LOC106305787, LOC106310676, LOC106318006, LOC106335346, LOC106339031, TRNAV-CAC

Targets with a motif in a conserved element (116):
LOC106292504 LOC106294424 LOC106294650 LOC106294753 LOC106294765 LOC106294787 LOC106295206 LOC106295376 LOC106295725 LOC106295776 LOC106296990 LOC106298294 LOC106298880 LOC106299040 LOC106299244 LOC106299535 LOC106300014 LOC106300108 LOC106300355 LOC106300877 LOC106301362 LOC106302191 LOC106302350 LOC106302931 LOC106303904
LOC106304274 LOC106304688 LOC106305229 LOC106306534 LOC106307957 LOC106308981 LOC106309011 LOC106309787 LOC106310222 LOC106310718 LOC106311234 LOC106312026 LOC106312313 LOC106312463 LOC106312534 LOC106312539 LOC106312719 LOC106312942 LOC106312989 LOC106313098 LOC106313247 LOC106313960 LOC106314508 LOC106315314 LOC106315488
LOC106315773 LOC106316106 LOC106316763 LOC106316906 LOC106317210 LOC106317213 LOC106317421 LOC106317422 LOC106317828 LOC106317990 LOC106318521 LOC106318530 LOC106318648 LOC106319267 LOC106320190 LOC106322523 LOC106322564 LOC106322694 LOC106323148 LOC106324766 LOC106325028 LOC106325073 LOC106325248 LOC106325566 LOC106325586
LOC106325611 LOC106326301 LOC106326726 LOC106327010 LOC106327523 LOC106328856 LOC106329296 LOC106329403 LOC106331245 LOC106331633 LOC106332796 LOC106332881 LOC106333859 LOC106333958 LOC106333985 LOC106334100 LOC106334282 LOC106335006 LOC106335750 LOC106336094 LOC106336200 LOC106336856 LOC106337485 LOC106337788 LOC106339250
LOC106339322 LOC106339337 LOC106339996 LOC106340189 LOC106341482 LOC106342326 LOC106343279 LOC106343333 LOC106343430 LOC106343791 LOC106344372 LOC106344393 LOC106345054 TRNAC-GCA TRNAS-UGA TRNAW-CCA
